Organism: Cudoniella acicularis. Proteins placed by automatic annotation (unreviewed entries).

Sub-pathway: (R)-mevalonate from acetyl-CoA
Step 3 of 3: hydroxymethylglutaryl-CoA reductase (NADPH) (EC 1.1.1.34). Genes: G7Y89_g5556 (A0A8H4W3A1)
  (R)-mevalonate + 2 NADP(+) + CoA = (3S)-3-hydroxy-3-methylglutaryl-CoA + 2 NADPH + 2 H(+) [RHEA:15989]

Pathway: (R)-mevalonate biosynthesis (metabolic intermediate biosynthesis) in Cudoniella acicularis.
